# Pentose phosphate pathway - Pontibacillus sp. HMF3514
KEGG pathway pof00030
Organism: Pontibacillus sp. HMF3514 (Prokaryotes > Bacteria > Bacilli > Pontibacillus)
Derived from the reference map by orthology, which does not show that the pathway is active here.
Class: Metabolism > Carbohydrate metabolism

The pentose phosphate pathway is a process of glucose turnover that produces NADPH as reducing equivalents and pentoses as essential parts of nucleotides. There are two different phases in the pathway. One is irreversible oxidative phase in which glucose-6P is converted to ribulose-5P by oxidative decarboxylation, and NADPH is generated. The other is reversible non-oxidative phase in which phosphorylated sugars are interconverted to generate xylulose-5P, ribulose-5P, and ribose-5P. Phosphoribosyl pyrophosphate (PRPP) formed from ribose-5P is an activated compound used in the biosynthesis of histidine and purine/pyrimidine nucleotides. This pathway map also shows the Entner-Doudoroff pathway where 6-P-gluconate is dehydrated and then cleaved into pyruvate and glyceraldehyde-3P.

## Pentose phosphate pathway, non-oxidative phase, fructose-6P => ribose-5P (module M00007, complete in this genome)
Step 1: D-Fructose 6-phosphate + D-Glyceraldehyde 3-phosphate <=> D-Erythrose 4-phosphate + D-Xylulose 5-phosphate (R01067, EC 2.2.1.1). Catalysed by transketolase: tkt (GS400_09695).
Step 2: D-Erythrose 4-phosphate + D-Fructose 6-phosphate <=> Sedoheptulose 7-phosphate + D-Glyceraldehyde 3-phosphate. Sedoheptulose 7-phosphate + D-Glyceraldehyde 3-phosphate <=> D-Erythrose 4-phosphate + D-Fructose 6-phosphate (R08575, EC 2.2.1.2). Catalysed by transaldolase: fsa (GS400_18285).
Step 3: Sedoheptulose 7-phosphate + D-Glyceraldehyde 3-phosphate <=> D-Ribose 5-phosphate + D-Xylulose 5-phosphate (R01641, EC 2.2.1.1). Catalysed by transketolase: tkt.
Step 4: D-Xylulose 5-phosphate <=> D-Ribulose 5-phosphate. D-Ribulose 5-phosphate <=> D-Xylulose 5-phosphate (R01529, EC 5.1.3.1). Catalysed by ribulose-phosphate 3-epimerase: GS400_02160, GS400_08940.
Step 5: D-Ribulose 5-phosphate <=> D-Ribose 5-phosphate. D-Ribose 5-phosphate <=> D-Ribulose 5-phosphate (R01056, EC 5.3.1.6). Catalysed by ribose 5-phosphate isomerase B: rpiB (GS400_18085).

## Pentose phosphate pathway (Pentose phosphate cycle) (module M00004, partly present)
Step 1: beta-D-Glucose 6-phosphate => D-Glucono-1,5-lactone 6-phosphate. Reaction R02736 or R10907. No gene is listed for this step.
Step 2: D-Glucono-1,5-lactone 6-phosphate => 6-Phospho-D-gluconate. Reaction R02035. No gene is listed for this step.
Step 3: 6-Phospho-D-gluconate => D-Ribulose 5-phosphate. Reaction R01528 or R10221. No gene is listed for this step.
Step 4: D-Ribulose 5-phosphate <=> D-Xylulose 5-phosphate. Reaction R01529 (GS400_02160, GS400_08940), as in step 4 of module M00007.
Step 5: From the product of step 3: D-Ribulose 5-phosphate <=> D-Ribose 5-phosphate. Reaction R01056 (rpiB), as in step 5 of module M00007.
Step 6: D-Ribose 5-phosphate + D-Xylulose 5-phosphate <=> Sedoheptulose 7-phosphate + D-Glyceraldehyde 3-phosphate. Reaction R01641 (tkt), as in step 3 of module M00007.
Step 7: Sedoheptulose 7-phosphate + D-Glyceraldehyde 3-phosphate <=> D-Erythrose 4-phosphate + D-Fructose 6-phosphate. Reaction R08575 (fsa), as in step 2 of module M00007.
Step 8: D-Erythrose 4-phosphate + D-Xylulose 5-phosphate <=> D-Fructose 6-phosphate + D-Glyceraldehyde 3-phosphate. Reaction R01067 (tkt), as in step 1 of module M00007.
Step 9: D-Fructose 6-phosphate <=> alpha-D-Glucose 6-phosphate. alpha-D-Glucose 6-phosphate <=> D-Fructose 6-phosphate (R13199, EC 5.3.1.9). Catalysed by glucose-6-phosphate isomerase: GS400_15780.
Step 10: alpha-D-Glucose 6-phosphate <=> beta-D-Glucose 6-phosphate (R02739, EC 5.3.1.9). Catalysed by glucose-6-phosphate isomerase: GS400_15780.

## Formaldehyde assimilation, ribulose monophosphate pathway (module M00345, partly present)
Step 1: D-Ribulose 5-phosphate + Formaldehyde <=> D-arabino-Hex-3-ulose 6-phosphate. Reaction R05338. No gene is listed for this step.
Step 2: D-arabino-Hex-3-ulose 6-phosphate <=> D-Fructose 6-phosphate (R05339, EC 5.3.1.27). Catalysed by 6-phospho-3-hexuloisomerase: GS400_02165.
Step 3: D-Fructose 6-phosphate => D-Fructose 1,6-bisphosphate. ATP + D-Fructose 6-phosphate <=> ADP + D-Fructose 1,6-bisphosphate (R00756, EC 2.7.1.11). Catalysed by 6-phosphofructokinase 1: pfkA (GS400_14920).
Step 4: D-Fructose 1,6-bisphosphate <=> D-Glyceraldehyde 3-phosphate. D-Fructose 1,6-bisphosphate <=> Glycerone phosphate + D-Glyceraldehyde 3-phosphate (R01068, EC 4.1.2.13). Catalysed by fructose-bisphosphate aldolase, class I: GS400_02255; fructose-bisphosphate aldolase, class II: fba (GS400_18290).

## Further reactions
2-Dehydro-3-deoxy-6-phospho-D-gluconate <=> D-Glyceraldehyde 3-phosphate + Pyruvate (R05605, EC 4.1.2.14). Catalysed by 2-dehydro-3-deoxyphosphogluconate aldolase / (4S)-4-hydroxy-2-oxoglutarate aldolase: eda (GS400_13745).
D-Ribose 5-phosphate <=> 5-Phospho-alpha-D-ribose 1-diphosphate. ATP + D-Ribose 5-phosphate <=> AMP + 5-Phospho-alpha-D-ribose 1-diphosphate (R01049, EC 2.7.6.1). Catalysed by ribose-phosphate pyrophosphokinase: GS400_00365, GS400_06420.
2-Dehydro-3-deoxy-D-gluconate => 2-Dehydro-3-deoxy-6-phospho-D-gluconate. ATP + 2-Dehydro-3-deoxy-D-gluconate <=> ADP + 2-Dehydro-3-deoxy-6-phospho-D-gluconate (R01541, EC 2.7.1.45). Catalysed by 2-dehydro-3-deoxygluconokinase: GS400_13750.
D-Glyceraldehyde 3-phosphate => 3-Phospho-D-glycerate. D-Glyceraldehyde 3-phosphate + NADP+ + H2O <=> 3-Phospho-D-glycerate + NADPH + H+ (R01058, EC 1.2.1.9). Catalysed by glyceraldehyde-3-phosphate dehydrogenase (NADP+): GS400_11455.
D-Fructose 1,6-bisphosphate => D-Fructose 6-phosphate. D-Fructose 1,6-bisphosphate + H2O <=> D-Fructose 6-phosphate + Orthophosphate (R00762, EC 3.1.3.11). Catalysed by fructose-1,6-bisphosphatase II: glpX (GS400_15955), glpX (GS400_18275).
alpha-D-Glucose 6-phosphate <=> beta-D-Fructose 6-phosphate (R02740, EC 5.3.1.9). Catalysed by glucose-6-phosphate isomerase: GS400_15780.
D-Gluconic acid => 2-Keto-D-gluconic acid. D-Gluconic acid + FAD <=> 2-Keto-D-gluconic acid + FADH2 (R01741, EC 1.1.99.3). Catalysed by gluconate 2-dehydrogenase alpha chain: GS400_00130; gluconate 2-dehydrogenase gamma chain: GS400_00125.
D-Ribose <=> D-Ribose 5-phosphate. ATP + D-Ribose <=> ADP + D-Ribose 5-phosphate (R01051, EC 2.7.1.15). Catalysed by ribokinase: rbsK (GS400_18655).
alpha-D-Ribose 1-phosphate <=> D-Ribose 5-phosphate (R01057, EC 5.4.2.2, 5.4.2.7). Catalysed by phosphoglucomutase: GS400_18855; phosphopentomutase: deoB (GS400_11360).
2-Deoxy-D-ribose 1-phosphate <=> 2-Deoxy-D-ribose 5-phosphate (R02749, EC 5.4.2.7). Catalysed by phosphopentomutase: deoB.
2-Deoxy-D-ribose 5-phosphate <=> D-Glyceraldehyde 3-phosphate. 2-Deoxy-D-ribose 5-phosphate <=> D-Glyceraldehyde 3-phosphate + Acetaldehyde (R01066, EC 4.1.2.4). Catalysed by deoxyribose-phosphate aldolase: GS400_13725.
Deoxyribose <=> 2-Deoxy-D-ribose 5-phosphate. 2-Deoxy-D-ribose 5-phosphate + ADP <=> Deoxyribose + ATP (R02750, EC 2.7.1.15). Catalysed by ribokinase: rbsK.

## Modules complete in this genome
PRPP biosynthesis, ribose-5P => PRPP (M00005)
Pentose phosphate pathway, non-oxidative phase, fructose-6P => ribose-5P (M00007)
